EMBL GEMs Pseudooctadecabacter jejudonensis CECT 8397: Glycine, serine, alanine, and threonine metabolism
Organism: Pseudooctadecabacter jejudonensis CECT 8397
4 reactions and 4 genes.
The model file names no subsystems; reactions are grouped by the subsystem or pathway that their identifiers have in BiGG, VMH, KEGG or MetaCyc, so a group may be only a fragment of its pathway.

1. Glycine C acetyltransferase  irreversible, EC 2.3.1.37
   L-2-Amino-3-oxobutanoate + CoA => Acetyl-CoA + Glycine  (cytosol)
   Genes: WP_085863599.1

2. HSDx, EC 1.1.1.3
   L-Homoserine + NAD+ <=> L-Aspartate 4-semialdehyde + H+ + NADH  (cytosol)
   Genes: WP_085864433.1

3. L-allo-Threonine Aldolase, EC 4.1.2.5
   L-Allo-threonine => Acetaldehyde + Glycine  (cytosol)
   Genes: WP_085864588.1 or WP_085865041.1

4. Threonine aldolase, EC 4.1.2.5
   L-Threonine => Acetaldehyde + Glycine  (cytosol)
   Genes: WP_085864588.1 or WP_085865041.1